Organism: Sulfurospirillum deleyianum DSM 6946. Proteins placed by automatic annotation (unreviewed entries).

Sub-pathway: AMP from ADP
Step 1 of 1: adenylate kinase (EC 2.7.4.3). Genes: adk (Sdel_0652, D1B071)
  AMP + ATP = 2 ADP [RHEA:12973]

Sub-pathway: AMP from adenine
Step 1 of 1: adenine phosphoribosyltransferase (EC 2.4.2.7). Genes: apt (Sdel_0840, D1B1A1)
  AMP + diphosphate = 5-phospho-alpha-D-ribose 1-diphosphate + adenine [RHEA:16609]

Pathway: AMP biosynthesis via salvage pathway (purine metabolism) in Sulfurospirillum deleyianum DSM 6946.
